Gluconeogenesis in Salinibacterium amurskyense

Class: Carbohydrate biosynthesis. Proteins placed by automatic annotation (unreviewed entries).

Member: phosphoenolpyruvate carboxykinase (GTP) (EC 4.1.1.32). Genes: pckG (CLV85_2491, A0A2M9D1K4)
  oxaloacetate + GTP = phosphoenolpyruvate + GDP + CO2 [RHEA:10388]
Member: fructose-bisphosphatase (EC 3.1.3.11). Genes: CLV85_2259 (A0A2M9D3C2)
  beta-D-fructose 1,6-bisphosphate + H2O = beta-D-fructose 6-phosphate + phosphate [RHEA:11064]
Member: triose-phosphate isomerase (EC 5.3.1.1). Genes: CLV85_0481 (A0A2M9D6M6), tpiA (CLV85_1573, A0A2M9DA61), CLV85_1792 (A0A2M9DA86)
  D-glyceraldehyde 3-phosphate = dihydroxyacetone phosphate [RHEA:18585]
Member: pyruvate carboxylase (EC 6.4.1.1). Genes: CLV85_1717 (A0A2M9D9V8)
  hydrogencarbonate + pyruvate + ATP = oxaloacetate + ADP + phosphate + H(+) [RHEA:20844]
